AGORA2 Bacillus sonorensis L12: Peptide metabolism
Organism: Bacillus sonorensis L12
18 reactions and 4 genes.

reaction | equation | compartment | EC | gene rule | PMID
Hydrolysis of L-alanyl-L-aspartate | L-alanyl-L-aspartate + Water <-> L-alanine + L-aspartate | cytosol | 3.4.11.23 | (g.31657.CDS.1286 or g.31657.CDS.4460) or g.31657.CDS.3555 or g.31657.CDS.1297 | -
Hydrolysis of L-alanyl-L-glutamine | L-alanyl-L-glutamine + Water <-> L-alanine + L-glutamine | cytosol | 3.4.11.23 | (g.31657.CDS.4460 or g.31657.CDS.1286) or g.31657.CDS.3555 or g.31657.CDS.1297 | -
Hydrolysis of L-alanyl-L-glutamate | L-alanyl-L-glutamate + Water <-> L-alanine + L-glutamate | cytosol | 3.4.11.23 | (g.31657.CDS.1286 or g.31657.CDS.4460) or g.31657.CDS.3555 or g.31657.CDS.1297 | -
Hydrolysis of L-alanylglycine | L-alanylglycine + Water <-> L-alanine + Glycine | cytosol | 3.4.11.23 | (g.31657.CDS.1286 or g.31657.CDS.4460) or g.31657.CDS.3555 or g.31657.CDS.1297 | -
Hydrolysis of L-alanyl-L-histidine | L-alanyl-L-histidine + Water <-> L-alanine + L-histidine | cytosol | 3.4.11.23 | (g.31657.CDS.4460 or g.31657.CDS.1286) or g.31657.CDS.3555 or g.31657.CDS.1297 | -
Hydrolysis of L-alanyl-L-leucine | L-alanyl-L-leucine + Water <-> L-alanine + L-leucine | cytosol | 3.4.11.23 | (g.31657.CDS.1286 or g.31657.CDS.4460) or g.31657.CDS.3555 or g.31657.CDS.1297 | -
Hydrolysis of L-alanyl-L-threonine | L-alanyl-L-threonine + Water <-> L-alanine + L-threonine | cytosol | 3.4.11.23 | (g.31657.CDS.1286 or g.31657.CDS.4460) or g.31657.CDS.3555 or g.31657.CDS.1297 | -
Hydrolysis of L-methionyl-L-alanine | Water + L-methionyl-L-alanine <-> L-alanine + L-methionine | cytosol | 3.4.11.23 | (g.31657.CDS.1286 or g.31657.CDS.4460) or g.31657.CDS.3555 or g.31657.CDS.1297 | -
Hydrolysis of Glycyl-L-methionine | Glycyl-L-methionine + Water <-> Glycine + L-methionine | cytosol | 3.4.11.23 | (g.31657.CDS.4460 or g.31657.CDS.1286) or g.31657.CDS.3555 or g.31657.CDS.1297 | -
Hydrolysis of Glycyl-L-asparagine | Glycyl-L-asparagine + Water <-> L-asparagine + Glycine | cytosol | 3.4.11.23 | (g.31657.CDS.1286 or g.31657.CDS.4460) or g.31657.CDS.3555 or g.31657.CDS.1297 | -
Hydrolysis of Glycyl-L-aspartate | Glycyl-L-aspartate + Water <-> L-aspartate + Glycine | cytosol | 3.4.11.23 | (g.31657.CDS.4460 or g.31657.CDS.1286) or g.31657.CDS.3555 or g.31657.CDS.1297 | -
Hydrolysis of Glycyl-L-glutamine | Glycyl-L-glutamine + Water <-> L-glutamine + Glycine | cytosol | 3.4.11.23 | (g.31657.CDS.1286 or g.31657.CDS.4460) or g.31657.CDS.3555 or g.31657.CDS.1297 | -
Hydrolysis of Glycyl-L-glutamate | Glycyl-L-glutamate + Water <-> L-glutamate + Glycine | cytosol | 3.4.11.23 | (g.31657.CDS.4460 or g.31657.CDS.1286) or g.31657.CDS.3555 or g.31657.CDS.1297 | -
Hydrolysis of Glycylleucine | Glycylleucine + Water <-> Glycine + L-leucine | cytosol | 3.4.11.2 | (g.31657.CDS.1286 or g.31657.CDS.4460) or g.31657.CDS.3555 or g.31657.CDS.1297 | -
Hydrolysis of Glycylphenylalanine | Glycylphenylalanine + Water <-> Glycine + L-phenylalanine | cytosol | 3.4.11.2 | (g.31657.CDS.1286 or g.31657.CDS.4460) or g.31657.CDS.3555 or g.31657.CDS.1297 | -
Hydrolysis of Prolylglycine | Glycylproline + Water <-> Glycine + L-proline | cytosol | 3.4.13.18 | (g.31657.CDS.4460 or g.31657.CDS.1286) or g.31657.CDS.3555 or g.31657.CDS.1297 | -
Hydrolysis of Glycyl-L-tyrosine | Glycyl-L-tyrosine + Water <-> Glycine + L-tyrosine | cytosol | 3.4.11.23 | (g.31657.CDS.4460 or g.31657.CDS.1286) or g.31657.CDS.3555 or g.31657.CDS.1297 | -
Gly-Cys aminopeptidase | Gly-Cys + Water -> L-cysteine + Glycine | cytosol | - | (g.31657.CDS.4460 or g.31657.CDS.1286) or g.31657.CDS.3555 or g.31657.CDS.1297 | -